Pathway: Carbohydrate digestion and absorption - Delphinapterus leucas (beluga whale)
KEGG pathway dle04973
Organism: Delphinapterus leucas (beluga whale) (Eukaryotes > Animals > Mammals > Artiodactyla)
Derived from the reference map by orthology, which does not show that the pathway is active here.
Class: Organismal Systems > Digestive system

Interactions and regulation (reference wiring, genes placed by orthology)
  D-Fructose activates PIK3R2 group (PIK3R2, PIK3R3, PIK3R1, PIK3CA, PIK3CB, PIK3CD).
  PIK3R2 group activates Phosphatidylinositol-3,4,5-trisphosphate.
  Phosphatidylinositol-3,4,5-trisphosphate activates AKT1/AKT3/AKT2.
  AKT1/AKT3/AKT2 indirectly activates SLC2A5.
  PLCB4 group (PLCB4, PLCB1, PLCB2, PLCB3) activates Diacylglycerol.
  Diacylglycerol activates PRKCB.
  PRKCB indirectly activates SLC2A2.

Genes
  HK2 (111169081): hexokinase-2 [K00844; EC 2.7.1.1]
  HK3 (111169843): hexokinase-3 isoform X1 [K00844; EC 2.7.1.1]
  HKDC1 (111183455): hexokinase HKDC1 isoform X1 [K00844; EC 2.7.1.1]
  HK1 (111183456): hexokinase-1 isoform X3 [K00844; EC 2.7.1.1]
  PIK3CA (111173839): phosphatidylinositol 4,5-bisphosphate 3-kinase catalytic subunit alpha isoform [K00922; EC 2.7.1.153]
  PIK3CB (111179235): phosphatidylinositol 4,5-bisphosphate 3-kinase catalytic subunit beta isoform isoform X1 [K00922; EC 2.7.1.153]
  PIK3CD (111187262): phosphatidylinositol 4,5-bisphosphate 3-kinase catalytic subunit delta isoform [K00922; EC 2.7.1.153]
  G6PC1 (111166431): glucose-6-phosphatase [K01084; EC 3.1.3.9]
  G6PC3 (111170188): glucose-6-phosphatase 3 isoform X1 [K01084; EC 3.1.3.9]
  G6PC2 (111172957): glucose-6-phosphatase 2 isoform X1 [K01084; EC 3.1.3.9]
  AMY2A (111180102): pancreatic alpha-amylase [K01176; EC 3.2.1.1]
  SI (111174371): sucrase-isomaltase, intestinal [K01203; EC 3.2.1.48, 3.2.1.10]
  LCT (111172712): lactase-phlorizin hydrolase [K01229; EC 3.2.1.108, 3.2.1.62]
  FXYD2 (111166927): sodium/potassium-transporting ATPase subunit gamma isoform X1 [K01538]
  111166986: sodium/potassium-transporting ATPase subunit alpha-2 isoform X1 [K01539; EC 7.2.2.13]
  ATP1A4 (111166987): LOW QUALITY PROTEIN: sodium/potassium-transporting ATPase subunit alpha-4-like [K01539; EC 7.2.2.13]
  ATP1A1 (111179983): sodium/potassium-transporting ATPase subunit alpha-1 [K01539; EC 7.2.2.13]
  ATP1A3 (111180802): sodium/potassium-transporting ATPase subunit alpha-3 isoform X1 [K01539; EC 7.2.2.13]
  ATP1B1 (111167389): sodium/potassium-transporting ATPase subunit beta-1 [K01540]
  ATP1B4 (111168235): protein ATP1B4 isoform X1 [K01540]
  ATP1B3 (111179257): sodium/potassium-transporting ATPase subunit beta-3 [K01540]
  ATP1B2 (111185833): sodium/potassium-transporting ATPase subunit beta-2 isoform X1 [K01540]
  PIK3R2 (111166652): phosphatidylinositol 3-kinase regulatory subunit beta [K02649]
  PIK3R3 (111175760): phosphatidylinositol 3-kinase regulatory subunit gamma isoform X1 [K02649]
  PIK3R1 (111185984): phosphatidylinositol 3-kinase regulatory subunit alpha isoform X1 [K02649]
  AKT1 (111176008): RAC-alpha serine/threonine-protein kinase isoform X1 [K04456; EC 2.7.11.1]
  AKT3 (111177559): RAC-gamma serine/threonine-protein kinase [K04456; EC 2.7.11.1]
  AKT2 (111180855): RAC-beta serine/threonine-protein kinase [K04456; EC 2.7.11.1]
  TAS1R2 (111163455): LOW QUALITY PROTEIN: taste receptor type 1 member 2 [K04625]
  TAS1R3 (111187119): LOW QUALITY PROTEIN: taste receptor type 1 member 3 [K04626]
  CACNA1D (111174277): voltage-dependent L-type calcium channel subunit alpha-1D isoform X1 [K04851]
  PLCB4 (111165617): 1-phosphatidylinositol 4,5-bisphosphate phosphodiesterase beta-4 isoform X1 [K05858; EC 3.1.4.11]
  PLCB1 (111165653): 1-phosphatidylinositol 4,5-bisphosphate phosphodiesterase beta-1 isoform X1 [K05858; EC 3.1.4.11]
  PLCB2 (111181753): 1-phosphatidylinositol 4,5-bisphosphate phosphodiesterase beta-2 isoform X1 [K05858; EC 3.1.4.11]
  PLCB3 (111183812): 1-phosphatidylinositol 4,5-bisphosphate phosphodiesterase beta-3 [K05858; EC 3.1.4.11]
  SLC2A2 (111174077): solute carrier family 2, facilitated glucose transporter member 2 isoform X1 [K07593]
  SLC2A5 (111187220): solute carrier family 2, facilitated glucose transporter member 5 isoform X1 [K08143]
  SLC37A4 (111167448): glucose-6-phosphate exchanger SLC37A4 isoform X1 [K08171]
  MGAM (111177505): maltase-glucoamylase, intestinal isoform X1 [K12047; EC 3.2.1.20, 3.2.1.3]
  SLC5A1 (111162693): sodium/glucose cotransporter 1 isoform X1 [K14158]
  111163014: LOW QUALITY PROTEIN: sodium/glucose cotransporter 1-like [K14158]
  PRKCB (111182232): protein kinase C beta type isoform X1 [K19662; EC 2.7.11.13]
